Nutrient uptake > metal homeostasis > iron > regulation > iron-binding sensor (HRZ/BRUTUS)
Hordeum vulgare, MapMan bin assignment (PLAZA 5.0)

Identifier: 25.4.2.1.1
Parent bin: Nutrient uptake > metal homeostasis > iron > regulation

Genes assigned to this bin (2):
- Horvu_MOREX_1H01G538000
- Horvu_MOREX_3H01G378000
